# Methane metabolism - Photorhabdus thracensis
KEGG pathway ptt00680
Organism: Photorhabdus thracensis (Prokaryotes > Bacteria > Enterobacteria > Photorhabdus)
The steps and any description are KEGG's general ones. This genome's genes are matched to them by orthology.
Class: Metabolism > Energy metabolism

Serine biosynthesis, glycerate-3P => serine (module M00020, complete in this genome)
1. 3-Phospho-D-glycerate => 3-Phosphonooxypyruvate. 3-Phospho-D-glycerate + NAD+ <=> 3-Phosphonooxypyruvate + NADH + H+ (R01513, EC 1.1.1.95). Catalysed by D-3-phosphoglycerate dehydrogenase / 2-oxoglutarate reductase: VY86_14535.
2. 3-Phosphonooxypyruvate => O-Phospho-L-serine. O-Phospho-L-serine + 2-Oxoglutarate <=> 3-Phosphonooxypyruvate + L-Glutamate (R04173, EC 2.6.1.52). Catalysed by phosphoserine aminotransferase: VY86_15775.
3. O-Phospho-L-serine => L-Serine. O-Phospho-L-serine + H2O <=> L-Serine + Orthophosphate (R00582, EC 3.1.3.3). Catalysed by phosphoserine phosphatase: serB (VY86_05305).

Formaldehyde assimilation, xylulose monophosphate pathway (module M00344, partly present)
1. Formaldehyde => Glycerone. Reaction R01440. No gene is listed for this step.
2. Glycerone => Glycerone phosphate. Reaction R01011. No gene is listed for this step.
3. Glycerone phosphate <=> D-Fructose 1,6-bisphosphate. D-Fructose 1,6-bisphosphate <=> Glycerone phosphate + D-Glyceraldehyde 3-phosphate (R01068, EC 4.1.2.13). Catalysed by fructose-bisphosphate aldolase, class II: VY86_02670; fructose-bisphosphate aldolase, class I: VY86_17390.
4. D-Fructose 1,6-bisphosphate => D-Fructose 6-phosphate. D-Fructose 1,6-bisphosphate + H2O <=> D-Fructose 6-phosphate + Orthophosphate (R00762, EC 3.1.3.11). Catalysed by fructose-1,6-bisphosphatase I: VY86_10240.

Further reactions
* Glycine => L-Serine. 5,10-Methylenetetrahydrofolate + Glycine + H2O <=> Tetrahydrofolate + L-Serine (R00945, EC 2.1.2.1). Catalysed by glycine hydroxymethyltransferase: VY86_00875.
* 2-Phospho-D-glycerate <=> Phosphoenolpyruvate. 2-Phospho-D-glycerate <=> Phosphoenolpyruvate + H2O (R00658, EC 4.2.1.11). Catalysed by enolase 1/2/3: eno (VY86_03880).
* Phosphoenolpyruvate => Oxaloacetate. Orthophosphate + Oxaloacetate <=> H2O + Phosphoenolpyruvate + CO2 (R00345, EC 4.1.1.31). Catalysed by phosphoenolpyruvate carboxylase: VY86_07095.
* Oxaloacetate => (S)-Malate. (S)-Malate + NAD+ <=> Oxaloacetate + NADH + H+ (R00342, EC 1.1.1.37). Catalysed by malate dehydrogenase: VY86_10255.
* Acetate <=> Acetyl phosphate. ATP + Acetate <=> ADP + Acetyl phosphate (R00315, EC 2.7.2.1). Catalysed by acetate kinase: VY86_16180.
* Acetyl phosphate <=> Acetyl-CoA. Acetyl-CoA + Orthophosphate <=> CoA + Acetyl phosphate (R00230, EC 2.3.1.8). Catalysed by phosphate acetyltransferase: VY86_16175.
* Acetate <=> Acetyl-CoA. ATP + Acetate + CoA <=> AMP + Diphosphate + Acetyl-CoA (R00235, EC 6.2.1.1). Catalysed by acetyl-CoA synthetase: VY86_08235.
* (2R)-3-Sulfolactate => 3-Sulfopyruvate. (2R)-3-Sulfolactate + NAD+ <=> 3-Sulfopyruvate + NADH + H+ (R07136, EC 1.1.1.37). Catalysed by malate dehydrogenase: VY86_10255.
* D-Fructose 6-phosphate => D-Fructose 1,6-bisphosphate. ATP + D-Fructose 6-phosphate <=> ADP + D-Fructose 1,6-bisphosphate (R00756, EC 2.7.1.11). Catalysed by 6-phosphofructokinase 1: VY86_07225.
* L-Serine => 5,10-Methylenetetrahydromethanopterin. L-Serine + 5,6,7,8-Tetrahydromethanopterin <=> 5,10-Methylenetetrahydromethanopterin + Glycine + H2O (R09099, EC 2.1.2.1). Catalysed by glycine hydroxymethyltransferase: VY86_00875.
* 2-Phospho-D-glycerate <=> 3-Phospho-D-glycerate (R01518, EC 5.4.2.11). Catalysed by 2,3-bisphosphoglycerate-dependent phosphoglycerate mutase: gpmA (VY86_14315); 2,3-bisphosphoglycerate-dependent phosphoglycerate mutase: VY86_05345.
* Formate => CO2. Formate + NAD+ <=> H+ + CO2 + NADH (R00519, EC 1.17.1.9). Catalysed by formate dehydrogenase major subunit: VY86_07945, VY86_07950; formate dehydrogenase iron-sulfur subunit: VY86_04085; formate dehydrogenase subunit gamma: VY86_04080.
* Pyruvate => Phosphoenolpyruvate. ATP + Pyruvate + H2O <=> AMP + Phosphoenolpyruvate + Orthophosphate (R00199, EC 2.7.9.2). Catalysed by pyruvate, water dikinase: VY86_18345.
* S-(Hydroxymethyl)glutathione => S-Formylglutathione. S-(Hydroxymethyl)glutathione + NAD+ <=> S-Formylglutathione + NADH + H+ (R06983, EC 1.1.1.284). Catalysed by S-(hydroxymethyl)glutathione dehydrogenase / alcohol dehydrogenase: VY86_10820.
* S-Formylglutathione => Formate. S-Formylglutathione + H2O <=> Formate + Glutathione (R00527, EC 3.1.2.12). Catalysed by S-formylglutathione hydrolase: VY86_10815.

Modules complete in this genome
* Serine biosynthesis, glycerate-3P => serine (M00020)
